MapMan bin: Protein homeostasis > protein quality control > plastidial Hsp70 chaperone system > co-chaperone (Hsp40)
Species: Fragaria vesca
Database: MapMan bin assignment (PLAZA 5.0)
Identifier: 19.1.4.2
Parent bin: Protein homeostasis > protein quality control > plastidial Hsp70 chaperone system

Genes assigned to this bin (3):
- FvH4_6g29530
- FvH4_5g17580
- FvH4_6g30510
